A KEGG organism pathway
Organism: Anoxybacter fermentans (Prokaryotes > Bacteria > Clostridia > Anoxybacter)
Projected from a reference pathway through KEGG orthologs, so not all of it need apply to this organism.
Only part of this genome's gene assignments is listed here.

[Reactions]
L-Glutamine => Ammonia + L-Glutamate. L-Glutamine + H2O <=> L-Glutamate + Ammonia (R00256, EC 3.5.1.2). Catalysed by phosphoribosylformylglycinamidine synthase subunit PurQ / glutaminase: BBF96_12995.
L-Glutamine => D-Glucosamine 6-phosphate. L-Glutamine + D-Fructose 6-phosphate <=> L-Glutamate + D-Glucosamine 6-phosphate (R00768, EC 2.6.1.16). Catalysed by glutamine---fructose-6-phosphate transaminase (isomerizing): BBF96_00125.
L-Glutamine => 5-Phosphoribosylamine. 5-Phosphoribosylamine + Diphosphate + L-Glutamate <=> L-Glutamine + 5-Phospho-alpha-D-ribose 1-diphosphate + H2O (R01072, EC 2.4.2.14). Catalysed by amidophosphoribosyltransferase: BBF96_12985.
L-Aspartate => Fumarate. L-Aspartate <=> Fumarate + Ammonia (R00490, EC 4.3.1.1). Catalysed by aspartate ammonia-lyase: BBF96_08480, BBF96_15285.
L-Aspartate <=> D-Aspartate (R00491, EC 5.1.1.13). Catalysed by aspartate racemase: BBF96_11245.

This pathway is Alanine, aspartate and glutamate metabolism - Anoxybacter fermentans.
KEGG pathway aft00250
Class: Metabolism > Amino acid metabolism
